MapMan bin: External stimuli response > pathogen > effector-triggered immunity (ETI) network > RIN4-RPM1 immune signalling > RIN4-regulatory factor (GCN4)
Species: Punica granatum
Database: MapMan bin assignment (PLAZA 5.0)
Identifier: 26.9.2.2.4
Parent bin: External stimuli response > pathogen > effector-triggered immunity (ETI) network > RIN4-RPM1 immune signalling

Genes assigned to this bin (1):
- PGR004G2448
